A KEGG organism pathway
Organism: Nocardia terpenica (Prokaryotes > Bacteria > Actinomycetota > Nocardia)
The steps and any description are KEGG's general ones. This genome's genes are matched to them by orthology.

## Genes
  CRH09_00165: peptidylprolyl isomerase [K03767; EC 5.2.1.8]

The pathway described above: Viral life cycle - HIV-1 - Nocardia terpenica
KEGG pathway ntp03250
Class: Genetic Information Processing > Information processing in viruses
